L-threonine degradation via oxydo-reductase pathway in Telmatocola sphagniphila

Class: Amino-acid degradation. Proteins placed by automatic annotation (unreviewed entries).

Sub-pathway: glycine from L-threonine
Step 2 of 2: glycine C-acetyltransferase (EC 2.3.1.29). Genes: kbl (KIH39_25710, A0A8E6B6B2)
  glycine + acetyl-CoA = (2S)-2-amino-3-oxobutanoate + CoA [RHEA:20736]
